UDP-alpha-D-xylose biosynthesis in Pipistrellus kuhlii

Class: Nucleotide-sugar biosynthesis. Proteins placed by automatic annotation (unreviewed entries).

Sub-pathway: UDP-alpha-D-xylose from UDP-alpha-D-glucuronate
Step 1 of 1: UDP-glucuronate decarboxylase (EC 4.1.1.35). Genes: mPipKuh1_018592 (A0A7J7TKV2)
  UDP-alpha-D-glucuronate + H(+) = UDP-alpha-D-xylose + CO2 [RHEA:23916]
